Glutathione metabolism in Copsychus sechellarum

Class: Sulfur metabolism. Proteins placed by automatic annotation (unreviewed entries).

Member: gamma-glutamyltransferase (EC 2.3.2.2); glutathione gamma-glutamate hydrolase (EC 3.4.19.13). Genes: Ggt7 (COPSEC_R01273, A0A851VTJ1)
  an N-terminal (5-L-glutamyl)-[peptide] + an alpha-amino acid = 5-L-glutamyl amino acid + an N-terminal L-alpha-aminoacyl-[peptide] [RHEA:23904]
  glutathione + H2O = L-cysteinylglycine + L-glutamate [RHEA:28807]
  an S-substituted glutathione + H2O = an S-substituted L-cysteinylglycine + L-glutamate [RHEA:59468]
Member: gamma-glutamyltransferase (EC 2.3.2.2); glutathione gamma-glutamate hydrolase (EC 3.4.19.13). Genes: Ggt1 (COPSEC_R00041, A0A851VEQ6)
  an N-terminal (5-L-glutamyl)-[peptide] + an alpha-amino acid = 5-L-glutamyl amino acid + an N-terminal L-alpha-aminoacyl-[peptide] [RHEA:23904]
  an S-substituted glutathione + H2O = an S-substituted L-cysteinylglycine + L-glutamate [RHEA:59468]
  glutathione + H2O = L-cysteinylglycine + L-glutamate [RHEA:28807]
Member: glutathione gamma-glutamate hydrolase (EC 3.4.19.13); gamma-glutamyltransferase (EC 2.3.2.2); leukotriene-C4 hydrolase (EC 3.4.19.14). Genes: Ggt5 (COPSEC_R01606, A0A851VGJ5)
  glutathione + H2O = L-cysteinylglycine + L-glutamate [RHEA:28807]
  an N-terminal (5-L-glutamyl)-[peptide] + an alpha-amino acid = 5-L-glutamyl amino acid + an N-terminal L-alpha-aminoacyl-[peptide] [RHEA:23904]
  an S-substituted glutathione + H2O = an S-substituted L-cysteinylglycine + L-glutamate [RHEA:59468]
  leukotriene C4 + H2O = leukotriene D4 + L-glutamate [RHEA:31563]
  S-[(2E,6E,10E)-geranylgeranyl]-L-glutathione + H2O = S-[(2E,6E,10E)-geranylgeranyl]-L-cysteinylglycine + L-glutamate [RHEA:65120]
